Phosphatidylglycerol biosynthesis in Kangiella koreensis DSM 16069

Class: Phospholipid metabolism. Proteins placed by automatic annotation (unreviewed entries).

Sub-pathway: phosphatidylglycerol from CDP-diacylglycerol
Step 2 of 2: phosphatidylglycerophosphatase (EC 3.1.3.27). Genes: Kkor_0477 (C7R8N4)
  a 1,2-diacyl-sn-glycero-3-phospho-(1'-sn-glycero-3'-phosphate) + H2O = a 1,2-diacyl-sn-glycero-3-phospho-(1'-sn-glycerol) + phosphate [RHEA:33751]
